# Oropetium_20150105_07363 targets

Organism: Oropetium thomaeum
Source: PlantRegMap
Method: promoter motif matches that lie in conserved elements or pass the FunTFBS conservation filter

Targets with a functional binding site (FunTFBS) (7):
Oropetium_20150105_23093, Oropetium_20150105_10902, Oropetium_20150105_02816, Oropetium_20150105_20224, Oropetium_20150105_07573, Oropetium_20150105_12423, Oropetium_20150105_10865

Targets with a motif in a conserved element (83):
Oropetium_20150105_10308, Oropetium_20150105_05733, Oropetium_20150105_20812, Oropetium_20150105_15611, Oropetium_20150105_26268, Oropetium_20150105_08915, Oropetium_20150105_17413, Oropetium_20150105_21358, Oropetium_20150105_01072, Oropetium_20150105_18687, Oropetium_20150105_03849, Oropetium_20150105_01266, Oropetium_20150105_01013, Oropetium_20150105_28010, Oropetium_20150105_08993, Oropetium_20150105_00395, Oropetium_20150105_16868, Oropetium_20150105_22647, Oropetium_20150105_04027, Oropetium_20150105_04026, Oropetium_20150105_14900, Oropetium_20150105_20083, Oropetium_20150105_26823, Oropetium_20150105_11319, Oropetium_20150105_07615,
Oropetium_20150105_06658, Oropetium_20150105_20605, Oropetium_20150105_18550, Oropetium_20150105_10063, Oropetium_20150105_25250, Oropetium_20150105_26949, Oropetium_20150105_02005, Oropetium_20150105_12534, Oropetium_20150105_24255, Oropetium_20150105_05494, Oropetium_20150105_08466, Oropetium_20150105_10107, Oropetium_20150105_27876, Oropetium_20150105_26925, Oropetium_20150105_00273, Oropetium_20150105_24635, Oropetium_20150105_12139, Oropetium_20150105_26950, Oropetium_20150105_07609, Oropetium_20150105_24661, Oropetium_20150105_27598, Oropetium_20150105_05880, Oropetium_20150105_02149, Oropetium_20150105_00903, Oropetium_20150105_16998,
Oropetium_20150105_22215, Oropetium_20150105_07555, Oropetium_20150105_18171, Oropetium_20150105_19352, Oropetium_20150105_05140, Oropetium_20150105_15850, Oropetium_20150105_02217, Oropetium_20150105_26393, Oropetium_20150105_01465, Oropetium_20150105_08496, Oropetium_20150105_25313, Oropetium_20150105_00798, Oropetium_20150105_25559, Oropetium_20150105_26754, Oropetium_20150105_17554, Oropetium_20150105_14560, Oropetium_20150105_18749, Oropetium_20150105_25950, Oropetium_20150105_25675, Oropetium_20150105_28075, Oropetium_20150105_19280, Oropetium_20150105_10427, Oropetium_20150105_20134, Oropetium_20150105_01446, Oropetium_20150105_09825,
Oropetium_20150105_19054, Oropetium_20150105_24548, Oropetium_20150105_13966, Oropetium_20150105_22658, Oropetium_20150105_17724, Oropetium_20150105_07616, Oropetium_20150105_03017, Oropetium_20150105_13114
